# Lipid metabolism > glycerolipid biosynthesis > phosphatidylcholine > choline homeostasis

Organism: Miscanthus sinensis
Source: MapMan bin assignment (PLAZA 5.0)

Lipid metabolism > glycerolipid biosynthesis > phosphatidylcholine > choline homeostasis > phosphocholine phosphatase (6):
Misin05G187600, Misin05G253500, Misin06G190000, Misin06G232900, Misin07G096600, Misin08G074800

Lipid metabolism > glycerolipid biosynthesis > phosphatidylcholine > choline homeostasis > choline kinase (6):
Misin17G214600, Misin05G042900, Misin16G212300, Misin06G230800, Misin05G044600, Misin05G255700

Identifier: 5.2.5.5
Parent bin: Lipid metabolism > glycerolipid biosynthesis > phosphatidylcholine
Child terms with annotated genes: Lipid metabolism > glycerolipid biosynthesis > phosphatidylcholine > choline homeostasis > phosphocholine phosphatase (6); Lipid metabolism > glycerolipid biosynthesis > phosphatidylcholine > choline homeostasis > choline kinase (6)
